# Pentose and glucuronate interconversions - Zingiber officinale (ginger)
KEGG pathway zof00040
Organism: Zingiber officinale (ginger) (Eukaryotes > Plants > Monocots > Ginger family)
Genes are placed on KEGG's reference pathway by orthology. The organism may not use every step.
Class: Metabolism > Carbohydrate metabolism

Pectin degradation (module M00081, complete in this genome)
Step 1: Pectin => Pectate. Pectin + n H2O <=> n Methanol + Pectate (R02362, EC 3.1.1.11). Catalysed by pectinesterase: 122056300, 122017189, 122017266, 122005192, 121989542, 122027687, 122027786, 122027982, 122027983, 122043275, 122044070, 121990588, 121991329, 122028208, 122007522, 122045915, 122046181, 121978448, 121992638, 121992645, 122008512, 122030357, 122030359, 122030513, 121994433, 122031250, 122031620, 121980791, 121995199, 122032694, 122047800, 122048650, 121996587, 121996596, 122010184, 122010312, 122010719, 122033466, 122033772, 122034155, 121981701, 122011210, 122011355, 121969085, 121969086, 121969087, 121969088, 121969089, 121982767, 121983132, 122012619, 122051771, 121983242, 121983776, 121998478, 122013668, 122014221, 122014316, 122000893, 122014404, 122037250, 122037251, 122037252, 121985252, 122038284, 121985570, 121985699, 121972631, 122016714, 122016778.
Step 2: Pectate => Digalacturonate. Pectate + H2O <=> Digalacturonate + Pectate (R02360, EC 3.2.1.15). Catalysed by polygalacturonase: 122003480, 122019888, 122027409, 121977271, 122029837, 121978057, 121978358, 122031220, 122031221, 122031222, 122031223, 122031227, 122031524, 122009501, 122032401, 122033741, 122033742, 122033743, 122033748, 122033749, 122034066, 122011324, 122011326, 122011582, 122034914, 122020443, 121983339, 122014193, 122021095, 121999840, 121986084, 122002153, 122015940, 122023950, 121972538, 122040661, 122040720.
Step 3: Digalacturonate => D-Galacturonate. Digalacturonate + H2O <=> 2 D-Galacturonate (R07413, EC 3.2.1.67). Catalysed by galacturan 1,4-alpha-galacturonidase: 121974388, 122042806, 122005787, 122044179, 122044210, 122044211, 122044236, 121991267, 121995112, 122009848, 122048754, 122048797, 122048798, 122048827, 122010526, 122010527, 122010893, 122010961, 122010966, 122049647, 122013497, 122013816, 122013879, 122013881, 122036978, 122040263.

UDP-GlcA biosynthesis, myo-inositol => GlcA => UDP-GlcA (module M00994, complete in this genome)
Step 1: myo-Inositol => D-Glucuronate. myo-Inositol + Oxygen <=> D-Glucuronate + H2O (R01184, EC 1.13.99.1). Catalysed by inositol oxygenase: 122027952, 122028789.
Step 2: D-Glucuronate <=> D-Glucuronate 1-phosphate. ATP + D-Glucuronate <=> ADP + D-Glucuronate 1-phosphate (R01476, EC 2.7.1.43). Catalysed by glucuronokinase: 122045225, 122040684.
Step 3: D-Glucuronate 1-phosphate <=> UDP-glucuronate. UTP + D-Glucuronate 1-phosphate <=> Diphosphate + UDP-glucuronate (R01381, EC 2.7.7.64). Catalysed by UDP-sugar pyrophosphorylase: 121988662, 121975759, 121997589, 121970675.

Further reactions
  UDP-glucose <=> UDP-glucuronate. UDP-glucose + H2O + 2 NAD+ <=> UDP-glucuronate + 2 NADH + 2 H+ (R00286, EC 1.1.1.22). Catalysed by UDPglucose 6-dehydrogenase: 121975640, 122019983, 122027278, 122007058, 122029624, 121977344, 122031001, 122034351, 122034447, 122023416, 122023663, 121973104, 122002786.
  D-Glucuronate <=> L-Gulonate. L-Gulonate + NADP+ <=> D-Glucuronate + NADPH + H+ (R01481, EC 1.1.1.2). Catalysed by alcohol dehydrogenase (NADP+): 122028133, 122030213, 121967096, 122052291.
  Xylitol <=> D-Xylulose. Xylitol + NAD+ <=> D-Xylulose + NADH + H+ (R01896, EC 1.1.1.14). Catalysed by L-iditol 2-dehydrogenase: 122036272, 122055446.
  D-Xylulose <=> D-Xylulose 5-phosphate. ATP + D-Xylulose <=> ADP + D-Xylulose 5-phosphate (R01639, EC 2.7.1.17). Catalysed by xylulokinase: 121982501, 121986407.
  D-Glucose 1-phosphate => UDP-glucose. UTP + D-Glucose 1-phosphate <=> Diphosphate + UDP-glucose (R00289, EC 2.7.7.64, 2.7.7.9). Catalysed by UTP--glucose-1-phosphate uridylyltransferase: 122017808, 122007131, 122008863, 122002861; UDP-sugar pyrophosphorylase: 121988662, 121975759, 121997589, 121970675.
  D-Xylose <=> D-Xylulose (R01432, EC 5.3.1.5). Catalysed by xylose isomerase: 122041591, 121991452, 122046112, 121995352.
  Pectate => D-Galacturonate. Pectate + H2O <=> D-Galacturonate + Pectate (R01982, EC 3.2.1.15, 3.2.1.67). Catalysed by polygalacturonase: 122003480, 122019888, 122027409, 121977271, 122029837, 121978057, 121978358, 122031220, 122031221, 122031222, 122031223, 122031227, 122031524, 122009501, 122032401, 122033741, 122033742, 122033743, 122033748, 122033749, 122034066, 122011324, 122011326, 122011582, 122034914, 122020443, 121983339, 122014193, 122021095, 121999840, 121986084, 122002153, 122015940, 122023950, 121972538, 122040661, 122040720; galacturan 1,4-alpha-galacturonidase: 121974388, 122042806, 122005787, 122044179, 122044210, 122044211, 122044236, 121991267, 121995112, 122009848, 122048754, 122048797, 122048798, 122048827, 122010526, 122010527, 122010893, 122010961, 122010966, 122049647, 122013497, 122013816, 122013879, 122013881, 122036978, 122040263.
  Pectate => 4-(4-Deoxy-alpha-D-gluc-4-enuronosyl)-D-galacturonate. Pectate <=> 4-(4-Deoxy-alpha-D-gluc-4-enuronosyl)-D-galacturonate + Pectate (R02361, EC 4.2.2.2). Catalysed by pectate lyase: 122056737, 122004267, 122004483, 122017110, 122017294, 122025319, 121989305, 122005040, 122005349, 122005457, 121989938, 122006192, 122019447, 122027389, 122043730, 122043733, 122044053, 121976480, 121976603, 121991359, 122007878, 122029928, 122007929, 121993810, 122031286, 122047507, 121995245, 122048887, 121980895, 122050434, 122034734, 121983112, 121998253, 122012358, 122020689, 122052249, 121999330, 121999579, 122021540, 121984781, 122000751, 121971064, 121971184, 121985218, 122001062, 122001176, 122038503, 122054847, 121985810, 122015833, 122024035, 122016381.
  D-Ribulose 5-phosphate <=> D-Xylulose 5-phosphate (R01529, EC 5.1.3.1). Catalysed by ribulose-phosphate 3-epimerase: 122025521, 122019811, 122020663, 122023898.
  D-Ribulose <=> D-Ribulose 5-phosphate. ATP + D-Ribulose <=> ADP + D-Ribulose 5-phosphate (R01526, EC 2.7.1.47). Catalysed by D-ribulokinase: 121989725, 121998676.

Compounds on the reference map, across all species
Pyruvate; 2-Oxoglutarate; UDP-glucose; D-Glucose 1-phosphate; Glycerone phosphate; Glycerol; UDP-glucuronate; D-Xylose; D-Glucuronate; D-Ribulose 5-phosphate; 2-Dehydro-3-deoxy-D-gluconate; D-Arabinose; D-Xylulose 5-phosphate; L-Arabinose; Glycolaldehyde; D-Ribulose; D-Xylulose; L-Xylulose; D-Galacturonate; Xylitol; 2,5-Dioxopentanoate; Pectate; Ribitol; D-Lyxose; D-Xylonate; L-Ribulose; D-Mannonate; L-Arabitol; D-Tagaturonate; 3-Dehydro-L-gulonate; Pectin; CDP-ribitol; L-Gulonate; D-Altronate; D-Fructuronate; D-Ribitol 5-phosphate; L-Ribulose 5-phosphate; L-Lyxose; D-Arabitol; D-Xylonolactone; Digalacturonate; L-Glyceraldehyde; D-Xylono-1,4-lactone; beta-D-Glucuronoside; L-Xylulose 5-phosphate; 2-Dehydro-3-deoxy-D-xylonate; 5-Dehydro-4-deoxy-D-glucuronate; (4S)-4,6-Dihydroxy-2,5-dioxohexanoate; (4R,5S)-4,5,6-Trihydroxy-2,3-dioxohexanoate; D-Glucuronate 1-phosphate; L-Xylonate; L-Lyxonate; 4-(4-Deoxy-alpha-D-gluc-4-enuronosyl)-D-galacturonate; L-Xylulose 1-phosphate; 3-Dehydro-L-gulonate 6-phosphate; L-Galactonate; 2-Dehydro-3-deoxy-L-galactonate; D-Ribulose 1-phosphate; 4-Deoxy-L-threo-hex-4-enopyranuronate

Modules complete in this genome
  Pectin degradation (M00081)
  UDP-GlcA biosynthesis, myo-inositol => GlcA => UDP-GlcA (M00994)

Related pathways
  Glycolysis / Gluconeogenesis; Citrate cycle (TCA cycle); Pentose phosphate pathway; Galactose metabolism; Ascorbate and aldarate metabolism; Starch and sucrose metabolism; Amino sugar and nucleotide sugar metabolism; Glycerolipid metabolism; Inositol phosphate metabolism; Riboflavin metabolism
